A KEGG organism pathway
Organism: Nicotiana tabacum (common tobacco) (Eukaryotes > Plants > Eudicots > Nightshade family)
Derived from the reference map by orthology, which does not show that the pathway is active here.

Reaction sequence 1 (genes listed for only part of it):
(1) Glycine + NAD+ => ADP-5-ethyl-4-methylthiazole-2-carboxylate. NAD+ + Glycine + [Protein]-L-cysteine <=> ADP-5-ethyl-4-methylthiazole-2-carboxylate + Nicotinamide + [Protein]-dehydroalanine + 3 H2O (R10685, EC 2.4.2.60). Catalysed by cysteine-dependent adenosine diphosphate thiazole synthase: ThiI (107797059), 107798781.
(2) ADP-5-ethyl-4-methylthiazole-2-carboxylate => 2-(2-Carboxy-4-methylthiazol-5-yl)ethyl phosphate. Reaction R10711. No gene is listed for this step.
(3) New starting compound: Aminoimidazole ribotide => 4-Amino-2-methyl-5-(phosphooxymethyl)pyrimidine. Aminoimidazole ribotide + S-Adenosyl-L-methionine <=> 4-Amino-2-methyl-5-(phosphooxymethyl)pyrimidine + 5'-Deoxyadenosine + L-Methionine + Formate + CO (R03472, EC 4.1.99.17). Catalysed by phosphomethylpyrimidine synthase: THIC (107782237), 107810498.
(4) 4-Amino-2-methyl-5-(phosphooxymethyl)pyrimidine => 4-Amino-5-hydroxymethyl-2-methylpyrimidine diphosphate. ATP + 4-Amino-2-methyl-5-(phosphooxymethyl)pyrimidine <=> ADP + 4-Amino-5-hydroxymethyl-2-methylpyrimidine diphosphate (R04509, EC 2.7.4.7). Catalysed by hydroxymethylpyrimidine kinase / phosphomethylpyrimidine kinase / thiamine-phosphate diphosphorylase: 107767671, 107817826.
(5) 4-Amino-5-hydroxymethyl-2-methylpyrimidine diphosphate + 2-(2-Carboxy-4-methylthiazol-5-yl)ethyl phosphate => Thiamin monophosphate. 4-Amino-5-hydroxymethyl-2-methylpyrimidine diphosphate + 2-(2-Carboxy-4-methylthiazol-5-yl)ethyl phosphate <=> Thiamin monophosphate + Diphosphate + CO2 (R10712, EC 2.5.1.3). Catalysed by hydroxymethylpyrimidine kinase / phosphomethylpyrimidine kinase / thiamine-phosphate diphosphorylase: 107767671, 107817826.
(6) Thiamin monophosphate => Thiamine. Thiamin monophosphate + H2O <=> Thiamine + Orthophosphate (R02135, EC 3.1.3.100). Catalysed by ribosome biogenesis GTPase / thiamine phosphate phosphatase: 107787854, 107788041; thiamine phosphate phosphatase / amino-HMP aminohydrolase: 107760555, 107762103, 107768004, 107797028, 107799284, 107819674.
(7) Thiamine => Thiamin diphosphate. ATP + Thiamine <=> AMP + Thiamin diphosphate (R00619, EC 2.7.6.2). Catalysed by thiamine pyrophosphokinase: 107787643, 107788774, 107803471.

Reaction sequence 2:
(1) 5-(2-Hydroxyethyl)-4-methylthiazole => 4-Methyl-5-(2-phosphooxyethyl)thiazole. ATP + 5-(2-Hydroxyethyl)-4-methylthiazole <=> ADP + 4-Methyl-5-(2-phosphooxyethyl)thiazole (R04448, EC 2.7.1.50). Catalysed by hydroxyethylthiazole kinase: 107782774, 107794730.
(2) New starting compound: 4-Amino-5-hydroxymethyl-2-methylpyrimidine => 4-Amino-2-methyl-5-(phosphooxymethyl)pyrimidine. ATP + 4-Amino-5-hydroxymethyl-2-methylpyrimidine <=> ADP + 4-Amino-2-methyl-5-(phosphooxymethyl)pyrimidine (R03471, EC 2.7.1.49). Catalysed by hydroxymethylpyrimidine kinase / phosphomethylpyrimidine kinase / thiamine-phosphate diphosphorylase: 107767671, 107817826.
(3) 4-Amino-2-methyl-5-(phosphooxymethyl)pyrimidine => 4-Amino-5-hydroxymethyl-2-methylpyrimidine diphosphate. Reaction R04509 (107767671, 107817826), as in step 4 of reaction sequence 1.
(4) 4-Amino-5-hydroxymethyl-2-methylpyrimidine diphosphate + 4-Methyl-5-(2-phosphooxyethyl)thiazole => Thiamin monophosphate. 4-Amino-5-hydroxymethyl-2-methylpyrimidine diphosphate + 4-Methyl-5-(2-phosphooxyethyl)thiazole <=> Diphosphate + Thiamin monophosphate (R03223, EC 2.5.1.3). Catalysed by hydroxymethylpyrimidine kinase / phosphomethylpyrimidine kinase / thiamine-phosphate diphosphorylase: 107767671, 107817826.

Further reactions:
Thiamin diphosphate => Thiamin monophosphate. Thiamin diphosphate + H2O <=> Thiamin monophosphate + Orthophosphate (R00615, EC 3.6.1.15, 3.6.1.-). Catalysed by nucleoside-triphosphatase: 107767997, 107781189; ribosome biogenesis GTPase / thiamine phosphate phosphatase: 107787854, 107788041.
Thiamin diphosphate => Thiamin triphosphate. Thiamin diphosphate + ADP <=> Thiamin triphosphate + AMP (R11319, EC 2.7.4.3). Catalysed by adenylate kinase: 107762502, 107770764, 107772238, 107778794, 107784862, 107798713, 107800414, 107804652, 107805011, 107805684, 107805894, 107806756, 107809513, 107815755, 107826177, 107831281, 107831765.
N-Formyl-4-amino-5-aminomethyl-2-methylpyrimidine => 4-Amino-5-aminomethyl-2-methylpyrimidine. N-Formyl-4-amino-5-aminomethyl-2-methylpyrimidine + H2O <=> 4-Amino-5-aminomethyl-2-methylpyrimidine + Formate (R11313, EC 3.5.1.-). Catalysed by formylaminopyrimidine deformylase / aminopyrimidine aminohydrolase: 107778974.
4-Amino-5-aminomethyl-2-methylpyrimidine => 4-Amino-5-hydroxymethyl-2-methylpyrimidine. 4-Amino-5-aminomethyl-2-methylpyrimidine + H2O <=> 4-Amino-5-hydroxymethyl-2-methylpyrimidine + Ammonia (R09993, EC 3.5.99.-). Catalysed by formylaminopyrimidine deformylase / aminopyrimidine aminohydrolase: 107778974; thiamine phosphate phosphatase / amino-HMP aminohydrolase: 107760555, 107762103, 107768004, 107797028, 107799284, 107819674.
D-Glyceraldehyde 3-phosphate + Pyruvate => 1-Deoxy-D-xylulose 5-phosphate. Pyruvate + D-Glyceraldehyde 3-phosphate <=> 1-Deoxy-D-xylulose 5-phosphate + CO2 (R05636, EC 2.2.1.7). Catalysed by 1-deoxy-D-xylulose-5-phosphate synthase: 107773391, dxs (107790348), 107814766, dxs (107818796), 107820860.
[Enzyme]-cysteine + L-Cysteine => [Enzyme]-S-sulfanylcysteine. [Enzyme]-cysteine + L-Cysteine <=> [Enzyme]-S-sulfanylcysteine + L-Alanine (R07460, EC 2.8.1.7). Catalysed by cysteine desulfurase: 107762876, 107804015.

The pathway described above: Thiamine metabolism - Nicotiana tabacum (common tobacco)
KEGG pathway nta00730
Class: Metabolism > Metabolism of cofactors and vitamins

Modules complete in this genome:
Thiamine biosynthesis, plants, AIR (+ NAD+) => TMP/thiamine/TPP (M00897)
Thiamine salvage pathway, HMP/HET => TMP (M00899)
